MapMan bin: RNA biosynthesis > RNA polymerase I-dependent transcription > CCG/MEE12 transcription initiation factor
Species: Ostreococcus lucimarinus
Database: MapMan bin assignment (Mercator4 X4, Ensembl Plants 39)
Identifier: 15.2.3
Parent bin: RNA biosynthesis > RNA polymerase I-dependent transcription

Genes assigned to this bin (1):
- OSTLU_27617 (hypothetical protein)
